Glycerophospholipid metabolism in Levilactobacillus parabrevis ATCC 53295

Class: Membrane lipid metabolism. Proteins placed by automatic annotation (unreviewed entries).

Member: glycerol-3-phosphate dehydrogenase [NAD(P)(+)] (EC 1.1.1.94); glycerol-3-phosphate dehydrogenase (NAD(+)) (EC 1.1.1.8). Genes: gpsA (FD07_GL001544, A0A0R1H6Z3)
  sn-glycerol 3-phosphate + NAD(+) = dihydroxyacetone phosphate + NADH + H(+) [RHEA:11092]
  sn-glycerol 3-phosphate + NADP(+) = dihydroxyacetone phosphate + NADPH + H(+) [RHEA:11096]
